Glycerol degradation via glycerol kinase pathway in Candidatus Pseudothioglobus singularis PS1

Class: Polyol metabolism. Proteins placed by automatic annotation (unreviewed entries).

Sub-pathway: sn-glycerol 3-phosphate from glycerol
Step 1 of 1: glycerol kinase (EC 2.7.1.30). Genes: glpK (W908_05185, A0A0M4LDJ1)
  glycerol + ATP = sn-glycerol 3-phosphate + ADP + H(+) [RHEA:21644]
